A KEGG organism pathway
Organism: Methylorubrum sp. GM97 (Prokaryotes > Bacteria > Alphaproteobacteria > Methylorubrum)
Genes are placed on KEGG's reference pathway by orthology. The organism may not use every step.
Only part of this genome's gene assignments is listed here.

[Reactions]
- 2-Chloroethanol => Chloroacetaldehyde. 2-Chloroethanol + 2 Ferricytochrome cL <=> Chloroacetaldehyde + 2 Ferrocytochrome cL + 2 H+ (R09128, EC 1.1.2.7). Catalysed by methanol dehydrogenase (cytochrome c) subunit 1: moxF (MSPGM_41490); methanol dehydrogenase (cytochrome c) subunit 2: moxI (MSPGM_41460).

The pathway described above: Chloroalkane and chloroalkene degradation - Methylorubrum sp. GM97
KEGG pathway metq00625
Class: Metabolism > Xenobiotics biodegradation and metabolism
